Organism: Cytobacillus firmus. Proteins placed by automatic annotation (unreviewed entries).

Member: molybdopterin molybdotransferase (EC 2.10.1.1). Genes: DFO70_107160 (A0A366JUW3)
  adenylyl-molybdopterin + molybdate = Mo-molybdopterin + AMP + H(+) [RHEA:35047]
Member: GTP 3',8-cyclase (EC 4.1.99.22). Genes: moaA (DFO70_107162, A0A366JTD8)
  GTP + AH2 + S-adenosyl-L-methionine = (8S)-3',8-cyclo-7,8-dihydroguanosine 5'-triphosphate + 5'-deoxyadenosine + L-methionine + A + H(+) [RHEA:49576]
Member: cyclic pyranopterin monophosphate synthase (EC 4.6.1.17). Genes: moaC (DFO70_1207, A0A366JJB8)
  (8S)-3',8-cyclo-7,8-dihydroguanosine 5'-triphosphate = cyclic pyranopterin phosphate + diphosphate [RHEA:49580]
Other members. Genes: DFO70_10589 (A0A366JWU8), DFO70_104297 (A0A366JYP5)

Pathway: molybdopterin biosynthesis (cofactor biosynthesis) in Cytobacillus firmus.
